A KEGG organism pathway
Organism: Kushneria konosiri (Prokaryotes > Bacteria > other Gammaproteobacteria > Kushneria)
Genes are placed on KEGG's reference pathway by orthology. The organism may not use every step.

Genes:
  B9G99_01445: RNA pyrophosphohydrolase [K08311; EC 3.6.1.-]
  B9G99_13955: ribonuclease E [K08300; EC 3.1.26.12]
  B9G99_14115: ATP-dependent RNA helicase RhlB [K03732; EC 5.6.2.7]
  B9G99_10925: phosphopyruvate hydratase [K01689; EC 4.2.1.11]
  B9G99_03850: polyribonucleotide nucleotidyltransferase [K00962; EC 2.7.7.8]
  B9G99_06775: ATP-dependent RNA helicase RhlE [K11927; EC 5.6.2.7]
  B9G99_11700: ribonuclease R [K12573; EC 3.1.13.1]
  B9G99_12495: RNA helicase [K05592; EC 5.6.2.7]
  B9G99_07585: recombinase RecQ [K03654; EC 5.6.2.4]
  B9G99_02625: transcription termination factor Rho [K03628]
  B9G99_15510: MBL fold metallo-hydrolase [K12574; EC 3.1.-.-]
  B9G99_04010: molecular chaperone DnaK [K04043]
  B9G99_10475: chaperonin GroL [K04077; EC 5.6.1.7]
  B9G99_01085: RNA chaperone Hfq [K03666]
  B9G99_02595: polyphosphate kinase 1 [K00937; EC 2.7.4.1]
  B9G99_03825: poly(A) polymerase [K00970; EC 2.7.7.19]

Name of this pathway: RNA degradation - Kushneria konosiri
KEGG pathway kus03018
Class: Genetic Information Processing > Folding, sorting and degradation
